O-Antigen nucleotide sugar biosynthesis - Spiribacter salinus
KEGG pathway ssal00541
Organism: Spiribacter salinus (Prokaryotes > Bacteria > other Gammaproteobacteria > Spiribacter)
Projected from a reference pathway through KEGG orthologs, so not all of it need apply to this organism.
Class: Metabolism > Glycan biosynthesis and metabolism

## CMP-KDO biosynthesis, ribulose-5P => CMP-KDO (module M00063, partly present)
(1) D-Ribulose 5-phosphate <=> D-Arabinose 5-phosphate. D-Arabinose 5-phosphate <=> D-Ribulose 5-phosphate (R01530, EC 5.3.1.13). Catalysed by arabinose-5-phosphate isomerase: SPISAL_06975.
(2) D-Arabinose 5-phosphate => 3-Deoxy-D-manno-octulosonate 8-phosphate. 3-Deoxy-D-manno-octulosonate 8-phosphate + Orthophosphate <=> Phosphoenolpyruvate + D-Arabinose 5-phosphate + H2O (R03254, EC 2.5.1.55). Catalysed by 2-dehydro-3-deoxyphosphooctonate aldolase (KDO 8-P synthase): SPISAL_04405.
(3) 3-Deoxy-D-manno-octulosonate 8-phosphate => 3-Deoxy-D-manno-octulosonate. Reaction R03350. No gene is listed for this step.
(4) 3-Deoxy-D-manno-octulosonate => CMP-3-deoxy-D-manno-octulosonate. CTP + 3-Deoxy-D-manno-octulosonate <=> Diphosphate + CMP-3-deoxy-D-manno-octulosonate (R03351, EC 2.7.7.38). Catalysed by 3-deoxy-manno-octulosonate cytidylyltransferase (CMP-KDO synthetase): SPISAL_04140.

## Further reactions
- UDP-N-acetyl-alpha-D-glucosamine => UDP-2-acetamido-4-dehydro-2,6-dideoxyglucose. UDP-N-acetyl-alpha-D-glucosamine <=> UDP-2-acetamido-4-dehydro-2,6-dideoxyglucose + H2O (R10266, EC 4.2.1.135). Catalysed by UDP-N-acetylglucosamine 4,6-dehydratase: SPISAL_08115.
- UDP-glucose => UDP-glucuronate. UDP-glucose + H2O + 2 NAD+ <=> UDP-glucuronate + 2 NADH + 2 H+ (R00286, EC 1.1.1.22). Catalysed by UDPglucose 6-dehydrogenase: SPISAL_07300.
- CDP-4-dehydro-6-deoxy-D-glucose => CDP-4-dehydro-3,6-dideoxy-D-glucose. CDP-4-dehydro-3,6-dideoxy-D-glucose + NAD+ + H2O <=> CDP-4-dehydro-6-deoxy-D-glucose + NADH + H+ (R03391, EC 1.17.1.1). Catalysed by CDP-4-dehydro-6-deoxyglucose reductase, E3: SPISAL_01265.
- CDP-4-dehydro-6-deoxy-D-glucose => CDP-4-dehydro-3,6-dideoxy-D-glucose. CDP-4-dehydro-3,6-dideoxy-D-glucose + NADP+ + H2O <=> CDP-4-dehydro-6-deoxy-D-glucose + NADPH + H+ (R03392, EC 1.17.1.1). Catalysed by CDP-4-dehydro-6-deoxyglucose reductase, E3: SPISAL_01265.
- D-Mannose 1-phosphate <=> GDP-mannose. GTP + D-Mannose 1-phosphate <=> Diphosphate + GDP-mannose (R00885, EC 2.7.7.13). Catalysed by mannose-1-phosphate guanylyltransferase / mannose-6-phosphate isomerase: SPISAL_07295.
- D-Glucose 1-phosphate <=> UDP-glucose. UTP + D-Glucose 1-phosphate <=> Diphosphate + UDP-glucose (R00289, EC 2.7.7.9). Catalysed by UTP--glucose-1-phosphate uridylyltransferase: SPISAL_03415.
- N-Acetyl-alpha-D-glucosamine 1-phosphate => UDP-N-acetyl-alpha-D-glucosamine. UTP + N-Acetyl-alpha-D-glucosamine 1-phosphate <=> Diphosphate + UDP-N-acetyl-alpha-D-glucosamine (R00416, EC 2.7.7.23). Catalysed by bifunctional UDP-N-acetylglucosamine pyrophosphorylase / glucosamine-1-phosphate N-acetyltransferase: SPISAL_08365.

## Compounds on the reference map, across all species
UDP-glucose; UDP-N-acetyl-alpha-D-glucosamine; GDP-mannose; D-Glucose 1-phosphate; CMP-N-acetylneuraminate; UDP-glucuronate; D-Ribulose 5-phosphate; UDP-N-acetyl-D-galactosamine; N-Acetylneuraminate; D-Mannose 6-phosphate; GDP-L-fucose; CDP-glucose; D-Mannose 1-phosphate; N-Acetyl-D-mannosamine; dTDP-4-dehydro-beta-L-rhamnose; dTDP-glucose; Ferricytochrome b5; Ferrocytochrome b5; D-Arabinose 5-phosphate; UDP-N-acetyl-D-mannosamine; 3-Deoxy-D-manno-octulosonate; CDP-4-dehydro-6-deoxy-D-glucose; GDP-4-dehydro-6-deoxy-D-mannose; CDP-abequose; UDP-L-rhamnose; UDP-L-iduronate; GDP-6-deoxy-D-talose; GDP-6-deoxy-D-mannose; dTDP-6-deoxy-beta-L-talose; dTDP-L-rhamnose; N-Glycoloyl-neuraminate; CDP-3,6-dideoxy-D-glucose; CDP-3,6-dideoxy-D-mannose; CMP-N-glycoloylneuraminate; UDP-4-dehydro-6-deoxy-D-glucose; CMP-3-deoxy-D-manno-octulosonate; N-Acetyl-D-mannosamine 6-phosphate; dTDP-4-amino-4,6-dideoxy-D-glucose; CDP-4-dehydro-3,6-dideoxy-D-glucose; dTDP-4-amino-4,6-dideoxy-D-galactose; 3-Deoxy-D-manno-octulosonate 8-phosphate; N-Acetyl-alpha-D-glucosamine 1-phosphate; UDP-N-acetyl-2-amino-2-deoxy-D-glucuronate; UDP-2-acetamido-4-dehydro-2,6-dideoxyglucose; UDP-2-acetamido-4-amino-2,4,6-trideoxy-alpha-D-glucose; Sedoheptulose 7-phosphate; dTDP-4-acetamido-4,6-dideoxy-D-glucose; UDP-N-acetyl-D-mannosaminouronate; N-Acetylneuraminate 9-phosphate; ADP-D-glycero-beta-D-manno-heptose; ADP-L-glycero-beta-D-manno-heptose; dTDP-D-fucose; D-glycero-beta-D-manno-Heptose 7-phosphate; D-glycero-beta-D-manno-Heptose 1-phosphate; D-glycero-beta-D-manno-Heptose 1,7-bisphosphate; dTDP-4-oxo-6-deoxy-D-glucose; dTDP-3-oxo-6-deoxy-D-glucose; dTDP-3-amino-3,6-dideoxy-D-glucose; UDP-N-acetyl-D-galactosaminuronic acid; UDP-L-Ara4N; UDP-L-Ara4FN; UDP-L-Ara4O; Undecaprenyl phosphate alpha-L-Ara4FN; Undecaprenyl phosphate alpha-L-Ara4N; CDP-4-dehydro-3,6-dideoxy-D-glucose epimer; CDP-ascarylose; UDP-4-keto-rhamnose; UDP-2,3-diacetamido-2,3-dideoxy-alpha-D-glucuronate; UDP-2,3-diacetamido-2,3-dideoxy-alpha-D-mannuronate; UDP-2-acetamido-2,6-dideoxy-beta-L-arabino-hexos-4-ulose; D-glycero-alpha-D-manno-Heptose 7-phosphate; D-glycero-alpha-D-manno-Heptose 1,7-bisphosphate; D-glycero-alpha-D-manno-Heptose 1-phosphate; GDP-D-glycero-alpha-D-manno-heptose; dTDP-3-amino-3,6-dideoxy-alpha-D-galactopyranose; dTDP-3-dehydro-6-deoxy-alpha-D-galactopyranose; UDP-4-amino-4,6-dideoxy-N-acetyl-beta-L-altrosamine; UDP-2,4-bis(acetamido)-2,4,6-trideoxy-beta-L-altropyranose; 2,4-Bis(acetamido)-2,4,6-trideoxy-beta-L-altropyranose; Pseudaminic acid; CMP-pseudaminic acid; dTDP-3-acetamido-3,6-dideoxy-alpha-D-galactopyranose; UDP-N,N'-diacetylbacillosamine; UDP-2-acetamido-3-amino-2,3-dideoxy-alpha-D-glucuronate; UDP-2-acetamido-2-deoxy-alpha-D-ribo-hex-3-uluronate; dTDP-4-acetamido-4,6-dideoxy-alpha-D-galactose; N,N'-Diacetyllegionaminate; CMP-N,N'-diacetyllegionaminate; 2,4-Diacetamido-2,4,6-trideoxy-D-mannopyranose; GDP-4-dehydro-3,6-dideoxy-alpha-D-mannose; GDP-beta-L-colitose; GDP-4-amino-4,6-dideoxy-alpha-D-mannose; GDP-4-acetamido-4,6-dideoxy-alpha-D-mannose; dTDP-alpha-D-fucofuranose; UDP-2-acetamido-2,6-dideoxy-beta-L-talose; UDP-2-acetamido-2,6-dideoxy-beta-L-lyxo-4-hexulose; UDP-N-acetyl-beta-L-fucosamine; 3-Deoxy-D-glycero-D-galacto-non-2-ulopyranosonate; 3-Deoxy-D-glycero-D-galacto-non-2-ulopyranosonate 9-phosphate; CMP-3-deoxy-D-glycero-D-galacto-non-2-ulopyranosonate; UDP-2-acetamido-2-deoxy-alpha-D-galacturonamide; UDP-2,3-dideoxy-2-acetamido-3-acetamidino-alpha-D-mannuronic acid; UDP-2-acetamido-4-(D-alanylamino)-2,4,6-trideoxy-alpha-D-glucopyranose; UDP-2-acetamido-4-(D-alanylamino)-2,4,6-trideoxy-alpha-D-mannopyranose; 2-Acetamido-4-(D-alanylamino)-2,4,6-trideoxy-D-mannopyranose; 5-N-Acetyl-7-N-(D-alanyl)-legionaminic acid; CMP-5-N-acetyl-7-N-(D-alanyl)-legionaminic acid; UDP-2,4-diacetamido-2,4,6-trideoxy-beta-L-idose; UDP-2,4-diacetamido-2,4,6-trideoxy-beta-L-gulose; 2,4-Diacetamido-2,4,6-trideoxy-beta-L-gulose; 5,7-Diacetamido-3,5,7,9-tetradeoxy-L-glycero-D-galacto-non-2-ulosonic acid; CMP-5,7-diacetamido-3,5,7,9-tetradeoxy-L-glycero-D-galacto-non-2-ulosonic acid; dTDP-3-acetamido-3,6-dideoxy-alpha-D-glucose; UDP-2-acetamido-2,6-dideoxy-beta-L-mannose; UDP-2-acetamido-2,6-dideoxy-beta-L-glucose; UDP-2-acetamido-2,6-dideoxy-alpha-D-galactose; UDP-2-acetamido-2,6-dideoxy-alpha-D-glucose; UDP-2,6-dideoxy-2-acetamidino-beta-L-galactose; UDP-4-amino-4,6-dideoxy-N-acetyl-beta-L-idosamine; GDP-N-formyl-alpha-D-perosamine; UDP-2-acetamido-4-amino-2,4,6-trideoxy-D-galactose; UDP-2-acetamido-2-deoxy-L-altruronic acid; UDP-N-acetyl-alpha-D-xylosamine; UDP-yelosamine

## Related pathways
- Pentose phosphate pathway; Fructose and mannose metabolism; Amino sugar and nucleotide sugar metabolism; Lipopolysaccharide biosynthesis
